A KEGG organism pathway
Organism: Nitrospina watsonii (Prokaryotes > Bacteria > Nitrospinota > Nitrospina)
The steps and any description are KEGG's general ones. This genome's genes are matched to them by orthology.

Reactions
- Succinate + Quinone => Fumarate + Hydroquinone. Quinone + Succinate <=> Hydroquinone + Fumarate (R02164, EC 1.3.5.1). Catalysed by succinate dehydrogenase flavoprotein subunit: sdhA (NSPWAT_0926), sdhA (NSPWAT_1095); succinate dehydrogenase iron-sulfur subunit: sdhB (NSPWAT_0925), sdhB (NSPWAT_1096); succinate dehydrogenase cytochrome b subunit: NSPWAT_1097.
- Ubiquinone + NADH + H+ => Ubiquinol + NAD+. Ubiquinone + NADH + H+ + 4 H+ <=> Ubiquinol + NAD+ + 4 H+ (R11945, EC 7.1.1.2). Catalysed by NADH-quinone oxidoreductase subunit A: nuoA (NSPWAT_0972), nuoA (NSPWAT_1839); NADH-quinone oxidoreductase subunit B: nuoB (NSPWAT_0973), nuoB (NSPWAT_2142); NADH-quinone oxidoreductase subunit C: nuoC (NSPWAT_1840); NADH-quinone oxidoreductase subunit D: nuoD (NSPWAT_0975), nuoD (NSPWAT_1248); NADH-quinone oxidoreductase subunit E: nuoE (NSPWAT_0976); NADH-quinone oxidoreductase subunit F: nuoF (NSPWAT_0977), nuoF (NSPWAT_2163); NADH-quinone oxidoreductase subunit H: nuoH (NSPWAT_0979), nuoH (NSPWAT_1841); NADH-quinone oxidoreductase subunit I: nuoI (NSPWAT_0980), nuoI (NSPWAT_1842); NADH-quinone oxidoreductase subunit K: nuoK (NSPWAT_0982), nuoK (NSPWAT_1844); NADH-quinone oxidoreductase subunit L: nuoL (NSPWAT_0983), nuoL (NSPWAT_1845); NADH-quinone oxidoreductase subunit M: nuoM (NSPWAT_0694), nuoM (NSPWAT_0984), nuoM (NSPWAT_1846); NADH-quinone oxidoreductase subunit N: nuoN (NSPWAT_1847).

Other genes on the map
- NSPWAT_0739: NADH dehydrogenase [K03885; EC 1.6.5.9]
- NSPWAT_1105: conserved membrane protein of unknown function, cytochrome bd-I ubiquinol oxidase subunit 1-like [K00425; EC 7.1.1.7]
- atpA (NSPWAT_1207): ATP synthase F1, alpha subunit [K02111; EC 7.1.2.2, 7.2.2.1]
- atpD (NSPWAT_1209): ATP synthase F1, beta subunit [K02112; EC 7.1.2.2, 7.2.2.1]
- atpG (NSPWAT_1208): ATP synthase F1, gamma subunit [K02115]
- atpB (NSPWAT_1203): ATP synthase F0, subunit a [K02108]
- atpE (NSPWAT_1204): ATP synthase F0, subunit c [K02110]
- ppa (NSPWAT_0290): Inorganic pyrophosphatase [K01507; EC 3.6.1.1]

Name of this pathway: Oxidative phosphorylation - Nitrospina watsonii
KEGG pathway nwt00190
Class: Metabolism > Energy metabolism
